MapMan bin: Cellular respiration > oxidative phosphorylation > ATP synthase complex > peripheral MF1 subcomplex > subunit gamma
Species: Medicago truncatula
Database: MapMan bin assignment (PLAZA 5.0)
Identifier: 2.4.6.2.3
Parent bin: Cellular respiration > oxidative phosphorylation > ATP synthase complex > peripheral MF1 subcomplex

Genes assigned to this bin (1):
- Medtr4g129790
